Aminobenzoate degradation in Erwinia pyrifoliae (strain DSM 12163 / CIP 106111 / Ep16/96)
Subsystem of Path2Models BMID000000142524, a genome-scale metabolic model of Erwinia pyrifoliae (strain DSM 12163 / CIP 106111 / Ep16/96). It holds 6 reactions and 6 genes.
The model assigns no subsystems; reactions are grouped by the KEGG pathway of their KEGG reaction, so a group may be only a fragment of its pathway. Arrows are two-way because the pipeline did not curate directions.

- H2O + crotonoyl-CoA(4-) <-> (S)-3-hydroxybutanoyl-CoA(4-) in the intracellular. (S)-3-Hydroxybutanoyl-CoA hydro-lyase (EC 4.2.1.-, 4.2.1.116, 4.2.1.17, 4.2.1.55), encoded by EPYR_00243 or EPYR_01280. KEGG R03026.
- H2O + 4-nitrophenyl phosphate <-> H(+) + 4-nitrophenolate + phosphate in the intracellular. 4-Nitrophenyl phosphate phosphohydrolase (EC 3.1.3.1, 3.1.3.2, 3.1.3.41), encoded by EPYR_01627. KEGG R03024.
- H2O + Benzoyl phosphate <-> 2 H(+) + benzoate + phosphate in the intracellular. Benzoyl phosphate phosphohydrolase (EC 3.6.1.7), encoded by EPYR_02401. KEGG R01421.
- H2O + 3,4-dihydroxybenzoate + formaldehyde + NAD(+) <-> H(+) + NADH(2-) + dioxygen + vanillate in the intracellular. vanillate:oxygen oxidoreductase (demethylating) (EC 1.14.13.82), encoded by EPYR_03813 or EPYR_03814. KEGG R05274.
- H(+) + cob(I)alamin + vanillate <-> 3,4-dihydroxybenzoate + Methylcobalamin in the intracellular. R07668 (EC 2.1.1.-), encoded by EPYR_03813 or EPYR_03814. KEGG R07668.
- 3,4-dihydroxybenzoate + 5-methyltetrahydrofolate(2-) <-> (6S)-5,6,7,8-tetrahydrofolate + vanillate in the intracellular. RXN-2.c (EC 2.1.1.-), encoded by EPYR_03813 or EPYR_03814. KEGG R10136.